XMP biosynthesis via salvage pathway in Pseudomonas poae

Class: Purine metabolism. Proteins placed by automatic annotation (unreviewed entries).

Sub-pathway: XMP from xanthine
Step 1 of 1: xanthine phosphoribosyltransferase (EC 2.4.2.22). Genes: xpt (CQZ99_06895, A0A2S9EWV2)
  XMP + diphosphate = xanthine + 5-phospho-alpha-D-ribose 1-diphosphate [RHEA:10800]
